Thiamine metabolism - Parasedimentitalea psychrophila
KEGG pathway ppso00730
Organism: Parasedimentitalea psychrophila (Prokaryotes > Bacteria > Alphaproteobacteria > Parasedimentitalea)
Projected from a reference pathway through KEGG orthologs, so not all of it need apply to this organism.
Class: Metabolism > Metabolism of cofactors and vitamins

Thiamine salvage pathway, HMP/HET => TMP (module M00899, partly present):
1) 5-(2-Hydroxyethyl)-4-methylthiazole => 4-Methyl-5-(2-phosphooxyethyl)thiazole. Reaction R04448. No gene is listed for this step.
2) New starting compound: 4-Amino-5-hydroxymethyl-2-methylpyrimidine => 4-Amino-2-methyl-5-(phosphooxymethyl)pyrimidine. ATP + 4-Amino-5-hydroxymethyl-2-methylpyrimidine <=> ADP + 4-Amino-2-methyl-5-(phosphooxymethyl)pyrimidine (R03471, EC 2.7.1.49). Catalysed by hydroxymethylpyrimidine/phosphomethylpyrimidine kinase: thiD (QPJ95_14550).
3) 4-Amino-2-methyl-5-(phosphooxymethyl)pyrimidine => 4-Amino-5-hydroxymethyl-2-methylpyrimidine diphosphate. ATP + 4-Amino-2-methyl-5-(phosphooxymethyl)pyrimidine <=> ADP + 4-Amino-5-hydroxymethyl-2-methylpyrimidine diphosphate (R04509, EC 2.7.4.7). Catalysed by hydroxymethylpyrimidine/phosphomethylpyrimidine kinase: thiD.
4) 4-Amino-5-hydroxymethyl-2-methylpyrimidine diphosphate + 4-Methyl-5-(2-phosphooxyethyl)thiazole => Thiamin monophosphate. 4-Amino-5-hydroxymethyl-2-methylpyrimidine diphosphate + 4-Methyl-5-(2-phosphooxyethyl)thiazole <=> Diphosphate + Thiamin monophosphate (R03223, EC 2.5.1.3). Catalysed by thiamine-phosphate pyrophosphorylase: QPJ95_20525, QPJ95_14530.

Further reactions:
- 1-Deoxy-D-xylulose 5-phosphate + Iminoglycine + Thiocarboxy-[sulfur-carrier protein] => 2-[(2R,5Z)-2-Carboxy-4-methylthiazol-5(2H)-ylidene]ethyl phosphate. 1-Deoxy-D-xylulose 5-phosphate + Iminoglycine + Thiocarboxy-[sulfur-carrier protein] <=> 2-[(2R,5Z)-2-Carboxy-4-methylthiazol-5(2H)-ylidene]ethyl phosphate + Sulfur-carrier protein + 2 H2O (R10247, EC 2.8.1.10). Catalysed by thiazole synthase: QPJ95_14535.
- 4-Amino-5-hydroxymethyl-2-methylpyrimidine diphosphate + 2-(2-Carboxy-4-methylthiazol-5-yl)ethyl phosphate => Thiamin monophosphate. 4-Amino-5-hydroxymethyl-2-methylpyrimidine diphosphate + 2-(2-Carboxy-4-methylthiazol-5-yl)ethyl phosphate <=> Thiamin monophosphate + Diphosphate + CO2 (R10712, EC 2.5.1.3). Catalysed by thiamine-phosphate pyrophosphorylase: QPJ95_20525, QPJ95_14530.
- Glycine => Iminoglycine. Glycine + Oxygen <=> Iminoglycine + Hydrogen peroxide (R07463, EC 1.4.3.19). Catalysed by glycine oxidase: QPJ95_09565, QPJ95_14545.
- Thiamin monophosphate => Thiamine. Thiamin monophosphate + H2O <=> Thiamine + Orthophosphate (R02135, EC 3.1.3.100). Catalysed by ribosome biogenesis GTPase / thiamine phosphate phosphatase: rsgA (QPJ95_09890).
- Thiamine => Thiamin diphosphate. ATP + Thiamine <=> AMP + Thiamin diphosphate (R00619, EC 2.7.6.2). Catalysed by thiamine pyrophosphokinase: QPJ95_12890.
- Thiamin diphosphate => Thiamin monophosphate. Thiamin diphosphate + H2O <=> Thiamin monophosphate + Orthophosphate (R00615, EC 3.6.1.-). Catalysed by ribosome biogenesis GTPase / thiamine phosphate phosphatase: rsgA.
- Thiamin diphosphate => Thiamin triphosphate. Thiamin diphosphate + ADP <=> Thiamin triphosphate + AMP (R11319, EC 2.7.4.3). Catalysed by adenylate kinase: QPJ95_22740, QPJ95_10385.
- Thiamine => 4-Amino-5-hydroxymethyl-2-methylpyrimidine + 5-(2-Hydroxyethyl)-4-methylthiazole. Thiamine + H2O <=> 4-Amino-5-hydroxymethyl-2-methylpyrimidine + 5-(2-Hydroxyethyl)-4-methylthiazole + H+ (R02133, EC 3.5.99.2). Catalysed by thiaminase (transcriptional activator TenA): tenA (QPJ95_14515).
- Thiamine => Thiamin monophosphate. ATP + Thiamine <=> ADP + Thiamin monophosphate (R02134, EC 2.7.1.89). Catalysed by thiamine kinase: QPJ95_07415.
- 4-Amino-5-aminomethyl-2-methylpyrimidine => 4-Amino-5-hydroxymethyl-2-methylpyrimidine. 4-Amino-5-aminomethyl-2-methylpyrimidine + H2O <=> 4-Amino-5-hydroxymethyl-2-methylpyrimidine + Ammonia (R09993, EC 3.5.99.2). Catalysed by thiaminase (transcriptional activator TenA): tenA.
- D-Glyceraldehyde 3-phosphate + Pyruvate => 1-Deoxy-D-xylulose 5-phosphate. Pyruvate + D-Glyceraldehyde 3-phosphate <=> 1-Deoxy-D-xylulose 5-phosphate + CO2 (R05636, EC 2.2.1.7). Catalysed by 1-deoxy-D-xylulose-5-phosphate synthase: dxs (QPJ95_08345).
- [Enzyme]-cysteine + L-Cysteine => [Enzyme]-S-sulfanylcysteine. [Enzyme]-cysteine + L-Cysteine <=> [Enzyme]-S-sulfanylcysteine + L-Alanine (R07460, EC 2.8.1.7). Catalysed by cysteine desulfurase: QPJ95_20385.
